Gut microbiome atlas model msp_0319: Aminoacyl-tRNA biosynthesis
Organism: unclassified Clostridiales 5 (metagenomic species pangenome msp_0319)
18 reactions.
The model file names no subsystems; reactions are grouped by the subsystem or pathway that their identifiers have in BiGG, VMH, KEGG or MetaCyc, so a group may be only a fragment of its pathway.

1. L-Tyrosine:tRNA(Tyr) ligase (AMP-forming), EC 6.1.1.1
   ATP + H+ + L-Tyrosine + tRNA(Tyr) => PPi + AMP + L-Tyrosyl-tRNA(Tyr)  (cytosol)

2. L-Alanine:tRNA(Ala) ligase (AMP-forming), EC 6.1.1.7
   ATP + L-Alanine + H+ + tRNA(Ala) => PPi + AMP + L-Alanyl-tRNA  (cytosol)

3. L-Arginine:tRNA(Arg) ligase (AMP-forming), EC 6.1.1.19
   ATP + L-Arginine + H+ + tRNA(Arg) => PPi + AMP + L-Arginyl-tRNA  (cytosol)

4. L-Asparagine:tRNA(Asn) ligase (AMP-forming), EC 6.1.1.22
   ATP + H+ + L-Asparagine + tRNA(Asn) => PPi + AMP + Asn-tRNA(Asn)  (cytosol)

5. L-Cysteine:tRNA(Cys) ligase (AMP-forming), EC 6.1.1.16
   ATP + H+ + L-Cysteine + tRNA(Cys) => PPi + AMP + L-Cysteinyl-tRNA(Cys)  (cytosol)

6. L-Glutamine:tRNA(Gln) ligase (AMP-forming), EC 6.1.1.18
   ATP + L-Glutamine + H+ + tRNA(Gln) => PPi + AMP + Gln-tRNA(Gln)  (cytosol)

7. Glycine:tRNA(Gly) ligase (AMP-forming), EC 6.1.1.14
   ATP + Glycine + H+ + tRNA(Gly) => PPi + AMP + Glycyl-tRNA(Gly)  (cytosol)

8. L-Histidine:tRNA(His) ligase (AMP-forming), EC 6.1.1.21
   ATP + H+ + L-Histidine + tRNA(His) => PPi + AMP + L-Histidyl-tRNA(His)  (cytosol)

9. L-Isoleucine:tRNA(Ile) ligase (AMP-forming), EC 6.1.1.5
   ATP + H+ + L-Isoleucine + tRNA(Ile) => PPi + AMP + L-Isoleucyl-tRNA(Ile)  (cytosol)

10. L-Leucine:tRNA(Leu) ligase (AMP-forming), EC 6.1.1.4
   ATP + H+ + L-Leucine + tRNA(Leu) => PPi + AMP + L-Leucyl-tRNA  (cytosol)

11. L-Methionine:tRNAMet ligase (AMP-forming), EC 6.1.1.10
   ATP + L-Methionine + H+ + tRNA(Met) => PPi + AMP + L-Methionyl-tRNA  (cytosol)

12. L-Phenylalanine:tRNA(Ala) ligase (AMP-forming), EC 6.1.1.20
   ATP + L-Phenylalanine + H+ + tRNA(Phe) => PPi + AMP + L-Phenylalanyl-tRNA(Phe)  (cytosol)

13. L-Proline:tRNA(Pro) ligase (AMP-forming), EC 6.1.1.15
   ATP + H+ + L-Proline + tRNA(Pro) => PPi + AMP + L-Prolyl-tRNA(Pro)  (cytosol)

14. L-Serine:tRNA(Ser) ligase (AMP-forming), EC 6.1.1.11
   ATP + L-Serine + tRNA(Ser) => PPi + AMP + L-Seryl-tRNA(Ser)  (cytosol)

15. L-Threonine:tRNA(Thr) ligase (AMP-forming), EC 6.1.1.3
   ATP + L-Threonine + tRNA(Thr) => PPi + AMP + L-Threonyl-tRNA(Thr)  (cytosol)

16. L-Tryptophan -tRNA(Trp) ligase (AMP-forming), EC 6.1.1.2
   ATP + L-Tryptophan + H+ + tRNA(Trp) => PPi + AMP + L-Tryptophanyl-tRNA(Trp)  (cytosol)

17. L-Valine:tRNAVal ligase (AMP-forming), EC 6.1.1.9
   ATP + H+ + L-Valine + tRNA(Val) => PPi + AMP + L-Valyl-tRNA(Val)  (cytosol)

18. L-Aspartate:tRNA(Asp) ligase (AMP-forming), EC 6.1.1.12, 6.1.1.23
   ATP + L-Aspartate + H+ + tRNA(Asp) => PPi + AMP + L-Aspartyl-tRNA(Asp)  (cytosol)